Heme biosynthesis in Paenibacillus polymyxa SC2

Genome GCF_000164985.3 (Bacilli); 12 of 14 orthologous groups present.

- GlnS, Glutamyl-tRNA synthetase (COG0008; EC 6.1.1.17): PPSC2_RS39295 (WP_014599686.1, 331 aa), PPSC2_RS51260 (WP_013373285.1, 486 aa), PPSC2_RS52165 (WP_013373473.1, 559 aa)
  tRNA(Glu) + L-glutamate + ATP = L-glutamyl-tRNA(Glu) + AMP + diphosphate
- HemA, Glutamyl-tRNA reductase (COG0373; EC 1.2.1.70): PPSC2_RS48195 (WP_013372688.1, 464 aa)
  (S)-4-amino-5-oxopentanoate + tRNA(Glu) + NADP(+) = L-glutamyl-tRNA(Glu) + NADPH + H(+)
- HemL, Glutamate-1-semialdehyde aminotransferase (COG0001; EC 5.4.3.8): PPSC2_RS32800 (WP_165083022.1, 440 aa), PPSC2_RS33585 (WP_013369608.1, 5249 aa), PPSC2_RS41175 (WP_013371225.1, 4215 aa), PPSC2_RS48165 (WP_013372682.1, 434 aa)
  (S)-4-amino-5-oxopentanoate = 5-aminolevulinate
- HemB, Delta-aminolevulinic acid dehydratase (porphobilinogen synthase) (COG0113; EC 4.2.1.24): PPSC2_RS48170 (WP_013372683.1, 332 aa)
  2 5-aminolevulinate = porphobilinogen + 2 H2O + H(+)
- HemC, Porphobilinogen deaminase (COG0181; EC 2.5.1.61): PPSC2_RS48180 (WP_013372685.1, 308 aa)
  4 porphobilinogen + H2O = hydroxymethylbilane + 4 NH4(+)
- HemD, Uroporphyrinogen-III synthase (COG1587; EC 4.2.1.75): PPSC2_RS48175 (WP_013372684.1, 518 aa), PPSC2_RS52425 (WP_013373528.1, 285 aa)
  hydroxymethylbilane = uroporphyrinogen III + H2O
- HemE, Uroporphyrinogen-III decarboxylase (COG0407; EC 4.1.1.37): PPSC2_RS37595 (WP_013370469.1, 351 aa)
  uroporphyrinogen III + 4 H(+) = coproporphyrinogen III + 4 CO2
- HemN, Coproporphyrinogen III oxidase, SAM-dependent (COG0635; EC 1.3.98.3): PPSC2_RS42775 (WP_013371565.1, 475 aa), PPSC2_RS45750 (WP_013372181.1, 395 aa)
  coproporphyrinogen III + 2 S-adenosyl-L-methionine = protoporphyrinogen IX + 2 5'-deoxyadenosine + 2 L-methionine + 2 CO2
- FldA, Protoporphyrinogen IX dehydrogenase (menaquionone) (COG0716; EC 1.3.5.3): PPSC2_RS42815 (WP_013371573.1, 152 aa)
  protoporphyrinogen IX + 3 a quinone = protoporphyrin IX + 3 a quinol
- HemY, Protoporphyrinogen IX oxidase (COG1232; EC 1.3.3.4): PPSC2_RS37605 (WP_013370471.1, 481 aa), PPSC2_RS46745 (WP_013372391.1, 473 aa)
  protoporphyrinogen IX + 3 O2 = protoporphyrin IX + 3 H2O2
- HemH, Protoheme ferro-lyase (ferrochelatase) (COG0276; EC 4.99.1.1): PPSC2_RS37600 (WP_013370470.1, 313 aa)
- CysG2, Siroheme synthase (precorrin-2 oxidase/ferrochelatase domain) (COG1648; EC 1.3.1.76): PPSC2_RS48185 (WP_013372686.1, 215 aa)
  precorrin-2 + NAD(+) = sirohydrochlorin + NADH + 2 H(+)
Not found in this genome: HemF (COG0408), HemJ (COG1981)
